Pathway: Methane metabolism - Alteracholeplasma palmae
KEGG pathway apal00680
Organism: Alteracholeplasma palmae (Prokaryotes > Bacteria > Mycoplasmatota > Acholeplasma)
The steps and any description are KEGG's general ones. This genome's genes are matched to them by orthology.
Class: Metabolism > Energy metabolism

[Formaldehyde assimilation, ribulose monophosphate pathway (module M00345, partly present)]
1) D-Ribulose 5-phosphate + Formaldehyde => D-arabino-Hex-3-ulose 6-phosphate. Reaction R05338. No gene is listed for this step.
2) D-arabino-Hex-3-ulose 6-phosphate => D-Fructose 6-phosphate. Reaction R05339. No gene is listed for this step.
3) D-Fructose 6-phosphate => D-Fructose 1,6-bisphosphate. ATP + D-Fructose 6-phosphate <=> ADP + D-Fructose 1,6-bisphosphate (R00756, EC 2.7.1.11). Catalysed by 6-phosphofructokinase 1: pfkA1 (BN85411800); ATP-dependent phosphofructokinase / diphosphate-dependent phosphofructokinase: pfkA2 (BN85411830).
4) D-Fructose 1,6-bisphosphate <=> D-Glyceraldehyde 3-phosphate. D-Fructose 1,6-bisphosphate <=> Glycerone phosphate + D-Glyceraldehyde 3-phosphate (R01068, EC 4.1.2.13). Catalysed by fructose-bisphosphate aldolase, class II: fba (BN85414030).

[Further reactions]
* Glycine => L-Serine. 5,10-Methylenetetrahydrofolate + Glycine + H2O <=> Tetrahydrofolate + L-Serine (R00945, EC 2.1.2.1). Catalysed by glycine hydroxymethyltransferase: BN85406840, glyA (BN85413780).
* 2-Phospho-D-glycerate <=> Phosphoenolpyruvate. 2-Phospho-D-glycerate <=> Phosphoenolpyruvate + H2O (R00658, EC 4.2.1.11). Catalysed by enolase 1/2/3: eno (BN85410020).
* Acetate <=> Acetyl phosphate. ATP + Acetate <=> ADP + Acetyl phosphate (R00315, EC 2.7.2.1). Catalysed by acetate kinase: ackA (BN85410590).
* L-Serine => 5,10-Methylenetetrahydromethanopterin. L-Serine + 5,6,7,8-Tetrahydromethanopterin <=> 5,10-Methylenetetrahydromethanopterin + Glycine + H2O (R09099, EC 2.1.2.1). Catalysed by glycine hydroxymethyltransferase: BN85406840, glyA.
* 2-Phospho-D-glycerate <=> 3-Phospho-D-glycerate (R01518, EC 5.4.2.12). Catalysed by 2,3-bisphosphoglycerate-independent phosphoglycerate mutase: gpmI (BN85410050).
